KBase model GCF_000441555.1: Inorganic Ion Transport and Metabolism
Organism: Candidatus Profftella armatura
3 reactions.
The model file names no subsystems; reactions are grouped by the subsystem or pathway that their identifiers have in BiGG, VMH, KEGG or MetaCyc, so a group may be only a fragment of its pathway.

1. ATP phosphohydrolase (ferric-ion-transporting), EC 3.6.3.30, 7.2.2.e
   H2O [cytosol] + ATP [cytosol] + fe3 [extracellular space] → ADP [cytosol] + Phosphate [cytosol] + H+ [cytosol] + fe3 [cytosol]

2. zinc transport via ABC system, EC 3.A.1.15.-, 7.2.2.s
   H2O [cytosol] + ATP [cytosol] + Zn2+ [extracellular space] → ADP [cytosol] + Phosphate [cytosol] + Zn2+ [cytosol] + H+ [cytosol]

3. phosphate-transporting ATPase, EC 3.6.3.27, 3.A.1.7.-, 7.3.2.1
   H2O [cytosol] + ATP [cytosol] + Phosphate [extracellular space] → ADP [cytosol] + 2 Phosphate [cytosol] + H+ [cytosol]